CMP-3-deoxy-D-manno-octulosonate biosynthesis in Bradyrhizobium retamae

Class: Nucleotide-sugar biosynthesis. Proteins placed by automatic annotation (unreviewed entries).

Sub-pathway: CMP-3-deoxy-D-manno-octulosonate from 3-deoxy-D-manno-octulosonate and CTP
Step 1 of 1: 3-deoxy-manno-octulosonate cytidylyltransferase (EC 2.7.7.38). Genes: kdsB (CQ13_00560, A0A0R3NDF9)
  3-deoxy-alpha-D-manno-oct-2-ulosonate + CTP = CMP-3-deoxy-beta-D-manno-octulosonate + diphosphate [RHEA:23448]
